Organism: Eucalyptus grandis
Source: MapMan bin assignment (PLAZA 5.0)

Genes assigned to this bin (1):
- LOC104454016 (superoxide dismutase [Fe] 3, chloroplastic)

MapMan bin: RNA biosynthesis > organelle machinery > RNA polymerase activities > plastid-encoded RNA polymerase (PEP) complex > essential co-factor components > component PAP4/FSD3
Identifier: 15.6.1.2.2.4
Parent bin: RNA biosynthesis > organelle machinery > RNA polymerase activities > plastid-encoded RNA polymerase (PEP) complex > essential co-factor components
